Organism: Achromobacter kerstersii. Proteins placed by automatic annotation (unreviewed entries).

Member: phenylacetate--CoA ligase (EC 6.2.1.30). Genes: paaK (LMG3441_02099, A0A6S7B0C6)
  2-phenylacetate + ATP + CoA = phenylacetyl-CoA + AMP + diphosphate [RHEA:20956]

Pathway: phenylacetate degradation (aromatic compound metabolism) in Achromobacter kerstersii.
